Methane metabolism - Methanosarcina flavescens
KEGG pathway mfz00680
Organism: Methanosarcina flavescens (Prokaryotes > Archaea > Methanobacteriota > Methanosarcina)
Derived from the reference map by orthology, which does not show that the pathway is active here.
Class: Metabolism > Energy metabolism

[Methanogenesis, CO2 => methane (module M00567, complete in this genome)]
(1) CO2 => Formylmethanofuran. Formylmethanofuran + 2 Oxidized ferredoxin + H2O <=> Methanofuran + 2 Reduced ferredoxin + CO2 + 2 H+ (R03015, EC 1.2.7.12). Catalysed by formylmethanofuran dehydrogenase subunit A: AOB57_008020, AOB57_009865; formylmethanofuran dehydrogenase subunit B: AOB57_000380, AOB57_008035, AOB57_009870; formylmethanofuran dehydrogenase subunit C: AOB57_008025, AOB57_009860; formylmethanofuran dehydrogenase subunit D: AOB57_000385, AOB57_008030, AOB57_009875; 4Fe-4S ferredoxin: AOB57_000360, AOB57_008015; 4Fe-4S ferredoxin: AOB57_000375, AOB57_004690; formylmethanofuran dehydrogenase subunit E: AOB57_005100, AOB57_008010.
(2) Formylmethanofuran => 5-Formyl-5,6,7,8-tetrahydromethanopterin. Formylmethanofuran + 5,6,7,8-Tetrahydromethanopterin <=> Methanofuran + 5-Formyl-5,6,7,8-tetrahydromethanopterin (R03390, EC 2.3.1.101). Catalysed by formylmethanofuran--tetrahydromethanopterin N-formyltransferase: fhcD (AOB57_008395).
(3) 5-Formyl-5,6,7,8-tetrahydromethanopterin <=> 5,10-Methenyltetrahydromethanopterin. 5,10-Methenyltetrahydromethanopterin + H2O <=> 5-Formyl-5,6,7,8-tetrahydromethanopterin + H+ (R03464, EC 3.5.4.27). Catalysed by methenyltetrahydromethanopterin cyclohydrolase: mch (AOB57_000035).
(4) 5,10-Methenyltetrahydromethanopterin => 5,10-Methylenetetrahydromethanopterin. 5,10-Methylenetetrahydromethanopterin + Coenzyme F420 + H+ <=> 5,10-Methenyltetrahydromethanopterin + Reduced coenzyme F420 (R04456, EC 1.5.98.1). Catalysed by methylenetetrahydromethanopterin dehydrogenase: AOB57_007795.
(5) 5,10-Methylenetetrahydromethanopterin => 5-Methyl-5,6,7,8-tetrahydromethanopterin. 5,10-Methylenetetrahydromethanopterin + Reduced coenzyme F420 <=> 5-Methyl-5,6,7,8-tetrahydromethanopterin + Coenzyme F420 (R04464, EC 1.5.98.2). Catalysed by 5,10-methylenetetrahydromethanopterin reductase: mer (AOB57_003480).
(6) 5-Methyl-5,6,7,8-tetrahydromethanopterin + Coenzyme M <=> 2-(Methylthio)ethanesulfonate. 5-Methyl-5,6,7,8-tetrahydromethanopterin + Coenzyme M + 2 Sodium cation(side 1) <=> 5,6,7,8-Tetrahydromethanopterin + 2-(Methylthio)ethanesulfonate + 2 Sodium cation(side 2) (R04347, EC 7.2.1.4). Catalysed by tetrahydromethanopterin S-methyltransferase subunit A: AOB57_002455, mtrA (AOB57_009415); tetrahydromethanopterin S-methyltransferase subunit B: AOB57_009410; tetrahydromethanopterin S-methyltransferase subunit C: mtrC (AOB57_009405); tetrahydromethanopterin S-methyltransferase subunit D: mtrD (AOB57_009400); tetrahydromethanopterin S-methyltransferase subunit E: AOB57_009395; tetrahydromethanopterin S-methyltransferase subunit F: AOB57_009420; tetrahydromethanopterin S-methyltransferase subunit G: mtrG (AOB57_009425); tetrahydromethanopterin S-methyltransferase subunit H: mtrH (AOB57_002460), mtrH (AOB57_009430).
(7) 2-(Methylthio)ethanesulfonate + Coenzyme B => Methane + Coenzyme M 7-mercaptoheptanoylthreonine-phosphate heterodisulfide. Coenzyme B + 2-(Methylthio)ethanesulfonate <=> Coenzyme M 7-mercaptoheptanoylthreonine-phosphate heterodisulfide + Methane (R04541, EC 2.8.4.1). Catalysed by methyl-coenzyme M reductase alpha subunit: mcrA (AOB57_007335); methyl-coenzyme M reductase beta subunit: mcrB (AOB57_007315); methyl-coenzyme M reductase gamma subunit: mcrG (AOB57_007330).
(8) Coenzyme M 7-mercaptoheptanoylthreonine-phosphate heterodisulfide => Coenzyme B + Coenzyme M. Coenzyme B + Coenzyme M + 2 Oxidized ferredoxin <=> Coenzyme M 7-mercaptoheptanoylthreonine-phosphate heterodisulfide + 2 Reduced ferredoxin + 2 H+ (R11931, EC 1.8.7.3). Catalysed by heterodisulfide reductase subunit A2: AOB57_000365; heterodisulfide reductase subunit B2: hdrB (AOB57_006960); heterodisulfide reductase subunit C2: hdrC (AOB57_006955); heterodisulfide reductase subunit A1: AOB57_002775; heterodisulfide reductase subunit B1: AOB57_002765; heterodisulfide reductase subunit C1: AOB57_002770. Alternatively: Coenzyme M 7-mercaptoheptanoylthreonine-phosphate heterodisulfide + Dihydromethanophenazine <=> Coenzyme B + Coenzyme M + Methanophenazine (R04540, EC 1.8.98.1). Catalysed by heterodisulfide reductase subunit D: AOB57_004610; heterodisulfide reductase subunit E: AOB57_004615. Alternatively: Coenzyme B + Coenzyme M + 2 Coenzyme F420 + 2 Reduced ferredoxin + 2 H+ <=> Coenzyme M 7-mercaptoheptanoylthreonine-phosphate heterodisulfide + 2 Reduced coenzyme F420 + 2 Oxidized ferredoxin (R11928, EC 1.8.98.4). Catalysed by heterodisulfide reductase subunit A2: AOB57_000365; heterodisulfide reductase subunit B2: hdrB; heterodisulfide reductase subunit C2: hdrC. Alternatively: Coenzyme B + Coenzyme M + 2 Reduced ferredoxin + 2 H+ <=> Coenzyme M 7-mercaptoheptanoylthreonine-phosphate heterodisulfide + 2 Oxidized ferredoxin + 2 Hydrogen (R11943, EC 1.8.98.5). Catalysed by heterodisulfide reductase subunit A2: AOB57_000365; heterodisulfide reductase subunit B2: hdrB; heterodisulfide reductase subunit C2: hdrC. Alternatively: Coenzyme B + Coenzyme M + 2 Reduced ferredoxin + 2 CO2 + 2 H+ <=> Coenzyme M 7-mercaptoheptanoylthreonine-phosphate heterodisulfide + 2 Oxidized ferredoxin + 2 Formate (R11944, EC 1.8.98.6). Catalysed by heterodisulfide reductase subunit A2: AOB57_000365; heterodisulfide reductase subunit B2: hdrB; heterodisulfide reductase subunit C2: hdrC.

[Methanogenesis, acetate => methane (module M00357, complete in this genome)]
(1) Acetate <=> Acetyl phosphate. ATP + Acetate <=> ADP + Acetyl phosphate (R00315, EC 2.7.2.1). Catalysed by acetate kinase: AOB57_011255.
(2) Acetyl phosphate <=> Acetyl-CoA. Acetyl-CoA + Orthophosphate <=> CoA + Acetyl phosphate (R00230, EC 2.3.1.8). Catalysed by phosphate acetyltransferase: pta (AOB57_011260).
Alternative to steps 1-2: Acetate <=> Acetyl-CoA. ATP + Acetate + CoA <=> AMP + Diphosphate + Acetyl-CoA (R00235, EC 6.2.1.1). Catalysed by acetyl-CoA synthetase: AOB57_012365.
(3) Acetyl-CoA => 5-Methyl-5,6,7,8-tetrahydromethanopterin. Acetyl-CoA + 5,6,7,8-Tetrahydromethanopterin <=> CoA + 5-Methyl-5,6,7,8-tetrahydromethanopterin + CO (R09096). Catalysed by acetyl-CoA decarbonylase/synthase, CODH/ACS complex subunit beta: cdhC (AOB57_003745); acetyl-CoA decarbonylase/synthase, CODH/ACS complex subunit delta: cdhD (AOB57_003755); acetyl-CoA decarbonylase/synthase, CODH/ACS complex subunit gamma: AOB57_003760.
(4) 5-Methyl-5,6,7,8-tetrahydromethanopterin + Coenzyme M <=> 2-(Methylthio)ethanesulfonate. Reaction R04347 (AOB57_002455, mtrA, AOB57_009410, mtrC, mtrD, AOB57_009395, AOB57_009420, mtrG, mtrH), as in step 6 of module M00567.
(5) 2-(Methylthio)ethanesulfonate + Coenzyme B => Methane + Coenzyme M 7-mercaptoheptanoylthreonine-phosphate heterodisulfide. Reaction R04541 (mcrA, mcrB, mcrG), as in step 7 of module M00567.
(6) Coenzyme M 7-mercaptoheptanoylthreonine-phosphate heterodisulfide => Coenzyme B + Coenzyme M. Reaction R11931 (AOB57_000365, hdrB, hdrC, AOB57_002775, AOB57_002765, AOB57_002770), as in step 8 of module M00567. Alternatively: Reaction R04540 (AOB57_004610, AOB57_004615), as in step 8 of module M00567. Alternatively: Reaction R11928 (AOB57_000365, hdrB, hdrC), as in step 8 of module M00567. Alternatively: Reaction R11943 (AOB57_000365, hdrB, hdrC), as in step 8 of module M00567. Alternatively: Reaction R11944 (AOB57_000365, hdrB, hdrC), as in step 8 of module M00567.

[Methanogenesis, methylamine/dimethylamine/trimethylamine => methane (module M00563, complete in this genome)]
(1) Methylamine => 2-(Methylthio)ethanesulfonate. Methylamine + Coenzyme M <=> Ammonia + 2-(Methylthio)ethanesulfonate (R09998, EC 2.1.1.247). Catalysed by [methyl-Co(III) methylamine-specific corrinoid protein]:coenzyme M methyltransferase: AOB57_008940; monomethylamine corrinoid protein: AOB57_008935.
(2) New starting compound: Dimethylamine => 2-(Methylthio)ethanesulfonate. Dimethylamine + Coenzyme M <=> 2-(Methylthio)ethanesulfonate + Methylamine (R09999, EC 2.1.1.247). Catalysed by [methyl-Co(III) methylamine-specific corrinoid protein]:coenzyme M methyltransferase: AOB57_008940; dimethylamine corrinoid protein: AOB57_009660, AOB57_005670.
(3) New starting compound: Trimethylamine => 2-(Methylthio)ethanesulfonate. Trimethylamine + Coenzyme M <=> 2-(Methylthio)ethanesulfonate + Dimethylamine (R09124, EC 2.1.1.247). Catalysed by [methyl-Co(III) methylamine-specific corrinoid protein]:coenzyme M methyltransferase: AOB57_008940; trimethylamine corrinoid protein: AOB57_005070, AOB57_005655, AOB57_009670.
(4) 2-(Methylthio)ethanesulfonate + Coenzyme B => Methane + Coenzyme M 7-mercaptoheptanoylthreonine-phosphate heterodisulfide. Reaction R04541 (mcrA, mcrB, mcrG), as in step 7 of module M00567.
(5) Coenzyme M 7-mercaptoheptanoylthreonine-phosphate heterodisulfide => Coenzyme B. Reaction R11931 (AOB57_000365, hdrB, hdrC, AOB57_002775, AOB57_002765, AOB57_002770), as in step 8 of module M00567. Alternatively: Reaction R04540 (AOB57_004610, AOB57_004615), as in step 8 of module M00567. Alternatively: Reaction R11928 (AOB57_000365, hdrB, hdrC), as in step 8 of module M00567. Alternatively: Reaction R11943 (AOB57_000365, hdrB, hdrC), as in step 8 of module M00567. Alternatively: Reaction R11944 (AOB57_000365, hdrB, hdrC), as in step 8 of module M00567.

[2-Oxocarboxylic acid chain extension, 2-oxoglutarate => 2-oxoadipate => 2-oxopimelate => 2-oxosuberate (module M00608, complete in this genome)]
(1) 2-Oxoglutarate + Acetyl-CoA => (R)-2-Hydroxybutane-1,2,4-tricarboxylate. Acetyl-CoA + H2O + 2-Oxoglutarate <=> (R)-2-Hydroxybutane-1,2,4-tricarboxylate + CoA (R00271, EC 2.3.3.14). Catalysed by methanogen homocitrate synthase: aksA (AOB57_000055).
(2) (R)-2-Hydroxybutane-1,2,4-tricarboxylate => (Z)-But-1-ene-1,2,4-tricarboxylate. (R)-2-Hydroxybutane-1,2,4-tricarboxylate <=> (Z)-But-1-ene-1,2,4-tricarboxylate + H2O (R03444, EC 4.2.1.114). Catalysed by methanogen homoaconitase large subunit: AOB57_002735; methanogen homoaconitase small subunit: AOB57_003550.
(3) (Z)-But-1-ene-1,2,4-tricarboxylate => Homoisocitrate. Homoisocitrate <=> (Z)-But-1-ene-1,2,4-tricarboxylate + H2O (R04371, EC 4.2.1.114). Catalysed by methanogen homoaconitase large subunit: AOB57_002735; methanogen homoaconitase small subunit: AOB57_003550.
Alternative to steps 2-3: (R)-2-Hydroxybutane-1,2,4-tricarboxylate <=> Homoisocitrate (R09720, EC 4.2.1.114). Catalysed by methanogen homoaconitase large subunit: AOB57_002735; methanogen homoaconitase small subunit: AOB57_003550.
(4) Homoisocitrate => 2-Oxoadipate. Homoisocitrate + NAD+ <=> 2-Oxoadipate + CO2 + NADH + H+ (R01934, EC 1.1.1.87). Catalysed by methanogen homoisocitrate dehydrogenase: AOB57_003530.
(5) 2-Oxoadipate + Acetyl-CoA => (R)-(Homo)2-citrate. 2-Oxoadipate + Acetyl-CoA + H2O <=> (R)-(Homo)2-citrate + CoA (R08331, EC 2.3.3.-). Catalysed by methanogen homocitrate synthase: aksA.
(6) (R)-(Homo)2-citrate => cis-(Homo)2-aconitate. (R)-(Homo)2-citrate <=> cis-(Homo)2-aconitate + H2O (R10392, EC 4.2.1.114). Catalysed by methanogen homoaconitase large subunit: AOB57_002735; methanogen homoaconitase small subunit: AOB57_003550.
(7) cis-(Homo)2-aconitate => (-)-threo-Iso(homo)2-citrate. cis-(Homo)2-aconitate + H2O <=> (-)-threo-Iso(homo)2-citrate (R10393, EC 4.2.1.114). Catalysed by methanogen homoaconitase large subunit: AOB57_002735; methanogen homoaconitase small subunit: AOB57_003550.
Alternative to steps 6-7: (R)-(Homo)2-citrate <=> (-)-threo-Iso(homo)2-citrate (R10391, EC 4.2.1.114). Catalysed by methanogen homoaconitase large subunit: AOB57_002735; methanogen homoaconitase small subunit: AOB57_003550.
(8) (-)-threo-Iso(homo)2-citrate => 2-Oxopimelate. (-)-threo-Iso(homo)2-citrate + NAD+ <=> 2-Oxopimelate + CO2 + NADH + H+ (R08214, EC 1.1.1.-). Catalysed by methanogen homoisocitrate dehydrogenase: AOB57_003530.
(9) 2-Oxopimelate + Acetyl-CoA => (R)-(Homo)3-citrate. 2-Oxopimelate + Acetyl-CoA + H2O <=> (R)-(Homo)3-citrate + CoA (R08332, EC 2.3.3.-). Catalysed by methanogen homocitrate synthase: aksA.
(10) (R)-(Homo)3-citrate => cis-(Homo)3-aconitate. (R)-(Homo)3-citrate <=> cis-(Homo)3-aconitate + H2O (R10395, EC 4.2.1.114). Catalysed by methanogen homoaconitase large subunit: AOB57_002735; methanogen homoaconitase small subunit: AOB57_003550.
(11) cis-(Homo)3-aconitate => (-)-threo-Iso(homo)3-citrate. cis-(Homo)3-aconitate + H2O <=> (-)-threo-Iso(homo)3-citrate (R10396, EC 4.2.1.114). Catalysed by methanogen homoaconitase large subunit: AOB57_002735; methanogen homoaconitase small subunit: AOB57_003550.
Alternative to steps 10-11: (R)-(Homo)3-citrate <=> (-)-threo-Iso(homo)3-citrate (R10394, EC 4.2.1.114). Catalysed by methanogen homoaconitase large subunit: AOB57_002735; methanogen homoaconitase small subunit: AOB57_003550.
(12) (-)-threo-Iso(homo)3-citrate => 2-Oxosuberate. (-)-threo-Iso(homo)3-citrate + NAD+ <=> 2-Oxosuberate + CO2 + NADH + H+ (R08215, EC 1.1.1.-). Catalysed by methanogen homoisocitrate dehydrogenase: AOB57_003530.

[F420 biosynthesis, archaea (module M00378, complete in this genome)]
(1) 5-Amino-6-(1-D-ribitylamino)uracil => 5-Amino-5-(4-hydroxybenzyl)-6-(D-ribitylimino)-5,6-dihydrouracil. 5-Amino-6-(1-D-ribitylamino)uracil + L-Tyrosine + S-Adenosyl-L-methionine <=> 5-Amino-5-(4-hydroxybenzyl)-6-(D-ribitylimino)-5,6-dihydrouracil + Iminoglycine + L-Methionine + 5'-Deoxyadenosine (R12161, EC 2.5.1.147). Catalysed by 5-amino-6-(D-ribitylamino)uracil---L-tyrosine 4-hydroxyphenyl transferase: cofH (AOB57_001355), cofH (AOB57_001360).
(2) 5-Amino-5-(4-hydroxybenzyl)-6-(D-ribitylimino)-5,6-dihydrouracil => 7,8-Didemethyl-8-hydroxy-5-deazariboflavin. 5-Amino-5-(4-hydroxybenzyl)-6-(D-ribitylimino)-5,6-dihydrouracil + S-Adenosyl-L-methionine <=> 7,8-Didemethyl-8-hydroxy-5-deazariboflavin + Ammonia + L-Methionine + 5'-Deoxyadenosine (R12162, EC 4.3.1.32). Catalysed by 7,8-didemethyl-8-hydroxy-5-deazariboflavin synthase: cofG (AOB57_001365).
(3) New starting compound: (2S)-2-Phospholactate => (2S)-Lactyl-2-diphospho-5'-guanosine. (2S)-2-Phospholactate + GTP <=> (2S)-Lactyl-2-diphospho-5'-guanosine + Diphosphate (R09397, EC 2.7.7.68). Catalysed by 2-phospho-L-lactate/phosphoenolpyruvate guanylyltransferase: cofC (AOB57_001350).
(4) (2S)-Lactyl-2-diphospho-5'-guanosine + 7,8-Didemethyl-8-hydroxy-5-deazariboflavin => Coenzyme F420-0. 7,8-Didemethyl-8-hydroxy-5-deazariboflavin + (2S)-Lactyl-2-diphospho-5'-guanosine <=> Coenzyme F420-0 + GMP (R09398, EC 2.7.8.28). Catalysed by LPPG:FO 2-phospho-L-lactate transferase: AOB57_005975.
(5) Coenzyme F420-0 => Coenzyme F420-1. Coenzyme F420-0 + GTP + L-Glutamate <=> Coenzyme F420-1 + GDP + Orthophosphate (R09399, EC 6.3.2.31). Catalysed by coenzyme F420-0:L-glutamate ligase / coenzyme F420-1:gamma-L-glutamate ligase: AOB57_008895.
(6) Coenzyme F420-1 => Coenzyme F420. Coenzyme F420-1 + GTP + L-Glutamate <=> Coenzyme F420 + GDP + Orthophosphate (R09400, EC 6.3.2.34). Catalysed by coenzyme F420-0:L-glutamate ligase / coenzyme F420-1:gamma-L-glutamate ligase: AOB57_008895.

[Methanofuran biosynthesis (module M00935, complete in this genome)]
(1) D-Glyceraldehyde 3-phosphate => (5-Formylfuran-3-yl)methyl phosphate. (5-Formylfuran-3-yl)methyl phosphate + Orthophosphate + 2 H2O <=> 2 D-Glyceraldehyde 3-phosphate (R10935, EC 4.2.3.153). Catalysed by (5-formylfuran-3-yl)methyl phosphate synthase: AOB57_007765.
(2) (5-Formylfuran-3-yl)methyl phosphate => [5-(Aminomethyl)furan-3-yl]methyl phosphate. (5-Formylfuran-3-yl)methyl phosphate + L-Alanine <=> [5-(Aminomethyl)furan-3-yl]methyl phosphate + Pyruvate (R11038, EC 2.6.1.108). Catalysed by (5-formylfuran-3-yl)methyl phosphate transaminase: AOB57_004795.
(3) [5-(Aminomethyl)furan-3-yl]methyl phosphate => [5-(Aminomethyl)furan-3-yl]methyl diphosphate. [5-(Aminomethyl)furan-3-yl]methyl phosphate + ATP <=> [5-(Aminomethyl)furan-3-yl]methyl diphosphate + ADP (R11039, EC 2.7.4.31). Catalysed by 5-(aminomethyl)-3-furanmethanol phosphate kinase: AOB57_001285.
(4) New starting compound: L-Tyrosine => Tyramine. L-Tyrosine <=> Tyramine + CO2 (R00736, EC 4.1.1.25). Catalysed by tyrosine decarboxylase / aspartate 1-decarboxylase: mfnA (AOB57_008380).
(5) Tyramine => gamma-Glutamyltyramine. ATP + Tyramine + L-Glutamate <=> ADP + Orthophosphate + gamma-Glutamyltyramine (R10902, EC 6.3.4.24). Catalysed by tyramine---L-glutamate ligase: AOB57_001295.
(6) [5-(Aminomethyl)furan-3-yl]methyl diphosphate + gamma-Glutamyltyramine => (4-{4-[2-(gamma-L-Glutamylamino)ethyl]phenoxymethyl}furan-2-yl)methanamine. [5-(Aminomethyl)furan-3-yl]methyl diphosphate + gamma-Glutamyltyramine <=> (4-{4-[2-(gamma-L-Glutamylamino)ethyl]phenoxymethyl}furan-2-yl)methanamine + Diphosphate (R11040, EC 2.5.1.131). Catalysed by (4-(4-[2-(gamma-L-glutamylamino)ethyl]phenoxymethyl)furan-2-yl)methanamine synthase: AOB57_001290.

[Acetyl-CoA pathway, CO2 => acetyl-CoA (module M00422, complete in this genome)]
(1) CO2 <=> CO. CO + H2O + 2 Oxidized ferredoxin <=> CO2 + 2 Reduced ferredoxin + 2 H+ (R07157, EC 1.2.7.4). Catalysed by anaerobic carbon-monoxide dehydrogenase, CODH/ACS complex subunit alpha: cdhA (AOB57_003735); anaerobic carbon-monoxide dehydrogenase, CODH/ACS complex subunit epsilon: cdhB (AOB57_003740); anaerobic carbon-monoxide dehydrogenase iron sulfur subunit: AOB57_001830.
(2) CO => Acetyl-CoA. Reaction R09096 (cdhC, cdhD, AOB57_003760), as in step 3 of module M00357. Alternatively: Acetyl-CoA + Tetrahydrosarcinapterin <=> CoA + 5-Methyl-H4SPT + CO (R10219). Catalysed by acetyl-CoA decarbonylase/synthase, CODH/ACS complex subunit beta: cdhC; acetyl-CoA decarbonylase/synthase, CODH/ACS complex subunit delta: cdhD; acetyl-CoA decarbonylase/synthase, CODH/ACS complex subunit gamma: AOB57_003760.

[Serine biosynthesis, glycerate-3P => serine (module M00020, partly present)]
(1) 3-Phospho-D-glycerate => 3-Phosphonooxypyruvate. 3-Phospho-D-glycerate + NAD+ <=> 3-Phosphonooxypyruvate + NADH + H+ (R01513, EC 1.1.1.95). Catalysed by D-3-phosphoglycerate dehydrogenase / 2-oxoglutarate reductase: AOB57_005425.
(2) 3-Phosphonooxypyruvate => O-Phospho-L-serine. Reaction R04173. No gene is listed for this step.
(3) O-Phospho-L-serine => L-Serine. O-Phospho-L-serine + H2O <=> L-Serine + Orthophosphate (R00582, EC 3.1.3.3). Catalysed by phosphoserine phosphatase: serB (AOB57_007805).

[Further reactions]
Glycine => L-Serine. 5,10-Methylenetetrahydrofolate + Glycine + H2O <=> Tetrahydrofolate + L-Serine (R00945, EC 2.1.2.1). Catalysed by glycine hydroxymethyltransferase: AOB57_011015.
2-Phospho-D-glycerate <=> Phosphoenolpyruvate. 2-Phospho-D-glycerate <=> Phosphoenolpyruvate + H2O (R00658, EC 4.2.1.11). Catalysed by enolase 1/2/3: AOB57_013320.
Phosphoenolpyruvate => Oxaloacetate. Orthophosphate + Oxaloacetate <=> H2O + Phosphoenolpyruvate + CO2 (R00345, EC 4.1.1.31). Catalysed by phosphoenolpyruvate carboxylase: AOB57_014005.
Oxaloacetate => (S)-Malate. (S)-Malate + NAD+ <=> Oxaloacetate + NADH + H+ (R00342, EC 1.1.1.37). Catalysed by malate dehydrogenase: mdh (AOB57_009800).
(2R)-3-Sulfolactate => 3-Sulfopyruvate. (2R)-3-Sulfolactate + NAD+ <=> 3-Sulfopyruvate + NADH + H+ (R07136, EC 1.1.1.37). Catalysed by malate dehydrogenase: mdh.
3-Sulfopyruvate => Sulfoacetaldehyde. 3-Sulfopyruvate <=> Sulfoacetaldehyde + CO2 (R05774, EC 4.1.1.79). Catalysed by sulfopyruvate decarboxylase: comE (AOB57_001895).
Glycerone phosphate <=> D-Fructose 1,6-bisphosphate. D-Fructose 1,6-bisphosphate <=> Glycerone phosphate + D-Glyceraldehyde 3-phosphate (R01068, EC 4.1.2.13). Catalysed by fructose-bisphosphate aldolase / 6-deoxy-5-ketofructose 1-phosphate synthase: AOB57_003890; fructose-bisphosphate aldolase / 2-amino-3,7-dideoxy-D-threo-hept-6-ulosonate synthase: AOB57_008125, AOB57_005170.
D-Fructose 1,6-bisphosphate => D-Fructose 6-phosphate. D-Fructose 1,6-bisphosphate + H2O <=> D-Fructose 6-phosphate + Orthophosphate (R00762, EC 3.1.3.11). Catalysed by fructose-1,6-bisphosphatase II: glpX (AOB57_010870).
D-Ribulose 5-phosphate + Formaldehyde <=> D-arabino-Hex-3-ulose 6-phosphate (R05338, EC 4.1.2.43). Catalysed by bifunctional enzyme Fae/Hps: AOB57_008160; 3-hexulose-6-phosphate synthase / 6-phospho-3-hexuloisomerase: AOB57_007440.
D-arabino-Hex-3-ulose 6-phosphate <=> D-Fructose 6-phosphate (R05339, EC 5.3.1.27). Catalysed by 6-phospho-3-hexuloisomerase: hxlB (AOB57_012310); 3-hexulose-6-phosphate synthase / 6-phospho-3-hexuloisomerase: AOB57_007440.
Methanol => 2-(Methylthio)ethanesulfonate. Methanol + Coenzyme M <=> 2-(Methylthio)ethanesulfonate + H2O (R09098, EC 2.1.1.246, 2.1.1.90). Catalysed by methanol---5-hydroxybenzimidazolylcobamide Co-methyltransferase: AOB57_002020, AOB57_007940, AOB57_005220; [methyl-Co(III) methanol/glycine betaine-specific corrinoid protein]:coenzyme M methyltransferase: AOB57_010270, AOB57_002025, AOB57_007965; methanol corrinoid protein: AOB57_002015, AOB57_007945, AOB57_005225.
L-Serine => 5,10-Methylenetetrahydromethanopterin. L-Serine + 5,6,7,8-Tetrahydromethanopterin <=> 5,10-Methylenetetrahydromethanopterin + Glycine + H2O (R09099, EC 2.1.2.1). Catalysed by glycine hydroxymethyltransferase: AOB57_011015.
2-Phospho-D-glycerate <=> 3-Phospho-D-glycerate (R01518, EC 5.4.2.11, 5.4.2.12). Catalysed by 2,3-bisphosphoglycerate-dependent phosphoglycerate mutase: AOB57_014175; 2,3-bisphosphoglycerate-independent phosphoglycerate mutase: AOB57_006655; 2,3-bisphosphoglycerate-independent phosphoglycerate mutase: AOB57_008870.
Phosphoenolpyruvate => Enolpyruvoyl-2-diphospho-5'-guanosine. Phosphoenolpyruvate + GTP <=> Enolpyruvoyl-2-diphospho-5'-guanosine + Diphosphate (R12646, EC 2.7.7.105). Catalysed by 2-phospho-L-lactate/phosphoenolpyruvate guanylyltransferase: cofC.
Enolpyruvoyl-2-diphospho-5'-guanosine + 7,8-Didemethyl-8-hydroxy-5-deazariboflavin => Dehydro coenzyme F420-0. Enolpyruvoyl-2-diphospho-5'-guanosine + 7,8-Didemethyl-8-hydroxy-5-deazariboflavin <=> GMP + Dehydro coenzyme F420-0 (R12648, EC 2.7.8.28). Catalysed by LPPG:FO 2-phospho-L-lactate transferase: AOB57_005975.
Formylmethanofuran => Formate. Formylmethanofuran + H2O <=> Formate + Methanofuran (R08060, EC 1.2.7.12). Catalysed by formylmethanofuran dehydrogenase subunit A: AOB57_008020, AOB57_009865; formylmethanofuran dehydrogenase subunit B: AOB57_000380, AOB57_008035, AOB57_009870; formylmethanofuran dehydrogenase subunit C: AOB57_008025, AOB57_009860; formylmethanofuran dehydrogenase subunit D: AOB57_000385, AOB57_008030, AOB57_009875; 4Fe-4S ferredoxin: AOB57_000360, AOB57_008015; 4Fe-4S ferredoxin: AOB57_000375, AOB57_004690; formylmethanofuran dehydrogenase subunit E: AOB57_005100, AOB57_008010.
Links Coenzyme M + 5-Methyl-H4SPT and 2-(Methylthio)ethanesulfonate + Tetrahydrosarcinapterin. 5-Methyl-H4SPT + Coenzyme M + 2 Sodium cation(side 1) <=> Tetrahydrosarcinapterin + 2-(Methylthio)ethanesulfonate + 2 Sodium cation(side 2) (R12291, EC 7.2.1.4). Catalysed by tetrahydromethanopterin S-methyltransferase subunit A: AOB57_002455, mtrA; tetrahydromethanopterin S-methyltransferase subunit B: AOB57_009410; tetrahydromethanopterin S-methyltransferase subunit C: mtrC; tetrahydromethanopterin S-methyltransferase subunit D: mtrD; tetrahydromethanopterin S-methyltransferase subunit E: AOB57_009395; tetrahydromethanopterin S-methyltransferase subunit F: AOB57_009420; tetrahydromethanopterin S-methyltransferase subunit G: mtrG; tetrahydromethanopterin S-methyltransferase subunit H: mtrH.
Acetyl-CoA => Pyruvate. 2 Reduced ferredoxin + Acetyl-CoA + CO2 + 2 H+ <=> 2 Oxidized ferredoxin + Pyruvate + CoA (R01196, EC 1.2.7.1). Catalysed by pyruvate ferredoxin oxidoreductase alpha subunit: porA (AOB57_008490); pyruvate ferredoxin oxidoreductase beta subunit: AOB57_008485, AOB57_012690; pyruvate ferredoxin oxidoreductase delta subunit: AOB57_008495; pyruvate ferredoxin oxidoreductase gamma subunit: AOB57_008500.
Pyruvate => Phosphoenolpyruvate. ATP + Pyruvate + H2O <=> AMP + Phosphoenolpyruvate + Orthophosphate (R00199, EC 2.7.9.2). Catalysed by pyruvate, water dikinase: AOB57_001540.
Coenzyme F420 => Reduced coenzyme F420. Coenzyme F420 + Hydrogen <=> Reduced coenzyme F420 (R03025, EC 1.12.98.1). Catalysed by coenzyme F420 hydrogenase subunit alpha: frhA (AOB57_006185); coenzyme F420 hydrogenase subunit beta: frhB (AOB57_006170), AOB57_006920; coenzyme F420 hydrogenase subunit delta: frhD (AOB57_006180); coenzyme F420 hydrogenase subunit gamma: frhG (AOB57_006175).
5,6,7,8-Tetrahydromethanopterin + Formaldehyde => 5,10-Methylenetetrahydromethanopterin. 5,6,7,8-Tetrahydromethanopterin + Formaldehyde <=> 5,10-Methylenetetrahydromethanopterin + H2O (R08058, EC 4.2.1.147). Catalysed by 5,6,7,8-tetrahydromethanopterin hydro-lyase: fae (AOB57_002495); bifunctional enzyme Fae/Hps: AOB57_008160.
D-Fructose 6-phosphate => D-Fructose 1,6-bisphosphate. ADP + D-Fructose 6-phosphate <=> AMP + D-Fructose 1,6-bisphosphate (R05805, EC 2.7.1.146). Catalysed by ADP-dependent phosphofructokinase/glucokinase: AOB57_011160, pfkC (AOB57_011165).

[Other genes on the map]
atwA (AOB57_006695): methyl coenzyme M reductase system, component A2 [K00400]
AOB57_006820: ABC transporter ATP-binding protein [K00400]
mcrC (AOB57_007325): methyl-coenzyme M reductase I operon protein C [K03421]
mcrD (AOB57_007320): methyl-coenzyme M reductase operon protein D [K03422]

[Modules complete in this genome]
Methanogenesis, methanol => methane (M00356)
Methanogenesis, acetate => methane (M00357)
F420 biosynthesis, archaea (M00378)
Acetyl-CoA pathway, CO2 => acetyl-CoA (M00422)
Methanogenesis, methylamine/dimethylamine/trimethylamine => methane (M00563)
2-Oxocarboxylic acid chain extension, 2-oxoglutarate => 2-oxoadipate => 2-oxopimelate => 2-oxosuberate (M00608)
Methanogenesis, CO2 => methane (M00567)
Methanofuran biosynthesis (M00935)
